UMP biosynthesis via de novo pathway in Natrinema ejinorense

Class: Pyrimidine metabolism. Proteins placed by automatic annotation (unreviewed entries).

Sub-pathway: (S)-dihydroorotate from bicarbonate
Step 1 of 3: carbamoyl-phosphate synthase (glutamine-hydrolyzing) (EC 6.3.5.5); glutaminase (EC 3.5.1.2). Genes: carA (CP557_19235, A0A2A5R032)
  hydrogencarbonate + L-glutamine + 2 ATP + H2O = carbamoyl phosphate + L-glutamate + 2 ADP + phosphate + 2 H(+) [RHEA:18633]
  L-glutamine + H2O = L-glutamate + NH4(+) [RHEA:15889]
Step 1 of 3: carbamoyl-phosphate synthase (glutamine-hydrolyzing) (EC 6.3.5.5); carbamoyl-phosphate synthase (ammonia) (EC 6.3.4.16). Genes: carB (CP557_18690, A0A2A5R024)
  hydrogencarbonate + L-glutamine + 2 ATP + H2O = carbamoyl phosphate + L-glutamate + 2 ADP + phosphate + 2 H(+) [RHEA:18633]
  hydrogencarbonate + NH4(+) + 2 ATP = carbamoyl phosphate + 2 ADP + phosphate + 2 H(+) [RHEA:18029]
Step 2 of 3: aspartate carbamoyltransferase (EC 2.1.3.2). Genes: pyrB (CP557_09960, A0A2A5QVE9)
  carbamoyl phosphate + L-aspartate = N-carbamoyl-L-aspartate + phosphate + H(+) [RHEA:20013]
Step 3 of 3: dihydroorotase (EC 3.5.2.3). Genes: allB (CP557_00335, A0A2A5QQP5)
  (S)-dihydroorotate + H2O = N-carbamoyl-L-aspartate + H(+) [RHEA:24296]

Sub-pathway: orotate from (S)-dihydroorotate (quinone route)
Step 1 of 1: dihydroorotate dehydrogenase (quinone) (EC 1.3.5.2). Genes: pyrD (CP557_00315, A0A2A5QQJ6)
  (S)-dihydroorotate + a quinone = orotate + a quinol [RHEA:30187]

Sub-pathway: UMP from orotate
Step 1 of 2: orotate phosphoribosyltransferase (EC 2.4.2.10). Genes: pyrE (CP557_12275, A0A2A5QWQ3)
  orotidine 5'-phosphate + diphosphate = orotate + 5-phospho-alpha-D-ribose 1-diphosphate [RHEA:10380]
Step 2 of 2: orotidine-5'-phosphate decarboxylase (EC 4.1.1.23). Genes: pyrF (CP557_01680, A0A2A5QRD4)
  orotidine 5'-phosphate + H(+) = UMP + CO2 [RHEA:11596]
